# Bacterial chemotaxis - Planococcus donghaensis
KEGG pathway pdg02030
Organism: Planococcus donghaensis (Prokaryotes > Bacteria > Bacilli > Planococcus)
Derived from the reference map by orthology, which does not show that the pathway is active here.
Class: Cellular Processes > Cell motility

Interactions and regulation (reference wiring, genes placed by orthology):
  Key: -> activation, -| inhibition, => induced expression, =| repressed expression, --- binding, -+- dissociation, ..> indirect effect, -/- lost interaction, ... state change.
  the complex of BCM40_14995 [fliN] + BCM40_15000 [fliM] + BCM40_15040 [fliG] ..> the complex of BCM40_15115 [motA] + BCM40_15110 [motB]
  D-Ribose -> BCM40_02375 [rbsB]

Genes:
  BCM40_02375: D-ribose ABC transporter substrate-binding protein [K10439]
  BCM40_15040: flagellar motor switch protein FliG [K02410]
  BCM40_15000: flagellar motor switch protein FliM [K02416]
  BCM40_14995: flagellar motor switch protein FliN [K02417]
  BCM40_15115: flagellar motor protein MotA [K02556]
  BCM40_15110: flagellar motor protein MotB [K02557]
